Chorismate biosynthesis in Skermanella stibiiresistens SB22

Class: Metabolic intermediate biosynthesis. Proteins placed by automatic annotation (unreviewed entries).

Sub-pathway: chorismate from D-erythrose 4-phosphate and phosphoenolpyruvate
Step 2 of 7: 3-dehydroquinate synthase (EC 4.2.3.4). Genes: aroB (N825_02425, W9HDG7)
  7-phospho-2-dehydro-3-deoxy-D-arabino-heptonate = 3-dehydroquinate + phosphate [RHEA:21968]
Step 3 of 7: 3-dehydroquinate dehydratase (EC 4.2.1.10). Genes: aroQ (N825_26800, W9GVH3), aroQ (N825_03850, W9H1S3), aroQ (N825_09610, W9H240)
  3-dehydroquinate = 3-dehydroshikimate + H2O [RHEA:21096]
Step 4 of 7: shikimate dehydrogenase (NADP(+)) (EC 1.1.1.25). Genes: aroE (N825_26795, W9GUV2), aroE (N825_35530, W9H9R4)
  shikimate + NADP(+) = 3-dehydroshikimate + NADPH + H(+) [RHEA:17737]
Step 5 of 7: shikimate kinase (EC 2.7.1.71). Genes: aroK (N825_02430, W9HFS0)
  shikimate + ATP = 3-phosphoshikimate + ADP + H(+) [RHEA:13121]
Step 6 of 7: 3-phosphoshikimate 1-carboxyvinyltransferase (EC 2.5.1.19). Genes: aroA (N825_17420, W9GYC0)
  3-phosphoshikimate + phosphoenolpyruvate = 5-O-(1-carboxyvinyl)-3-phosphoshikimate + phosphate [RHEA:21256]
Step 7 of 7: chorismate synthase (EC 4.2.3.5). Genes: aroC (N825_04540, W9H4R2)
  5-O-(1-carboxyvinyl)-3-phosphoshikimate = chorismate + phosphate [RHEA:21020]
